Glutathione metabolism in Xenopus laevis
Subsystem of Path2Models BMID000000140919, a genome-scale metabolic model of Xenopus laevis. It holds 24 reactions and 47 genes.
The model assigns no subsystems; reactions are grouped by the KEGG pathway of their KEGG reaction, so a group may be only a fragment of its pathway. Arrows are two-way because the pipeline did not curate directions.

reaction | equation | compartment | EC | gene rule | PMID
D-glucose-6-phosphate:NADP+ 1-oxidoreductase | H(+) + 6-O-phosphono-D-glucono-1,5-lactone + NADPH <=> NADP(+) + beta-D-glucose 6-phosphate(2-) | intracellular | 1.1.1.49 | g6pd.L | -
6-phospho-D-gluconate:NADP+ 2-oxidoreductase (decarboxylating) | CO(2) + D-ribulose 5-phosphate(2-) + NADPH <=> 6-phosphonatooxy-D-gluconate + NADP(+) | intracellular | 1.1.1.-, 1.1.1.44 | pgd.L or MGC116449 | -
Isocitrate:NADP+ oxidoreductase (decarboxylating) | CO(2) + 2-oxoglutarate + NADPH <=> NADP(+) + isocitrate(3-) | intracellular | 1.1.1.42 | idh2.S or idh1.L or idh3b.S or idh3a.S or idh3g.S | -
glutathione:NADP+ oxidoreductase | H(+) + glutathione disulfide(2-) + NADPH <=> NADP(+) + 2 glutathione | intracellular | 1.6.4.2, 1.8.1.7 | gsr.L | -
glutathione:hydrogen-peroxide oxidoreductase | hydrogen peroxide + 2 glutathione <=> glutathione disulfide(2-) + 2 H2O | intracellular | 1.11.1.9 | gpx8.S or gpx3.L or gpx7.L or gpx8.L or gpx1.S or gpx7.S | -
glutathione:lipid-hydroperoxide oxidoreductase | lipid + glutathione disulfide(2-) + 2 H2O <=> alkyl hydroperoxide + 2 glutathione | intracellular | 1.11.1.12 | gpx4.L or gpx4.S | -
trypanothione:hydroperoxide oxidoreductase | H2O + trypanothione disulfide(1+) + a primary alcohol <=> trypanothione(1+) + alkyl hydroperoxide | intracellular | 1.11.1.15 | rrm2b.S or rrm2.2.L or rrm1.L or rrm2.L | -
2'-deoxyribonucleoside-diphosphate:trypanothione-disulfide 2'-oxidoreductase | H2O + 2'-deoxyribonucleoside diphosphate + trypanothione disulfide(1+) <=> trypanothione(1+) + ribonucleoside diphosphate | intracellular | 1.17.4.1 | rrm2b.S or rrm2.2.L or rrm1.L or rrm2.L | -
trypanathione:NADP+ oxidoreductase | H(+) + trypanothione disulfide(1+) + NADPH <=> trypanothione(1+) + NADP(+) | intracellular | 1.8.1.12 | rrm2b.S or rrm2.2.L or rrm1.L or rrm2.L | -
2'-deoxyribonucleoside-diphosphate:tryparedoxin-disulfide 2'-oxidoreductase | H2O + 2'-deoxyribonucleoside diphosphate + Tryparedoxin disulfide <=> ribonucleoside diphosphate + Tryparedoxin | intracellular | 1.17.4.1 | rrm2b.S or rrm2.2.L or rrm1.L or rrm2.L | -
glutathione:protein-disulfide oxidoreductase | [protein]-disulfide + 2 glutathione <=> [protein]-dithiol + glutathione disulfide(2-) | intracellular | 1.8.4.2 | txndc12.S | -
glutathione:insulin oxidoreductase | 2 glutathione + Insulin <=> Reduced insulin + glutathione disulfide(2-) | intracellular | 1.8.4.2 | txndc12.S | -
gamma-L-glutamyl-L-cysteine:glycine ligase (ADP-forming) | H(+) + glutathione + ADP + phosphate <=> glycine + ATP + L-gamma-glutamyl-L-cysteinate(1-) | intracellular | 6.3.2.3 | gss.L | -
L-glutamate:L-cysteine gamma-ligase (ADP-forming) | H(+) + L-gamma-glutamyl-L-cysteinate(1-) + ADP + phosphate <=> ATP + L-cysteine zwitterion + L-glutamate | intracellular | 6.3.2.2 | gclc.S or gclm.L | -
L-cysteinylglycine dipeptidase | H2O + L-cysteinylglycine <=> glycine + L-cysteine zwitterion | intracellular | 3.4.11.1, 3.4.11.2, 3.4.11.23, 3.4.13.-, 3.4.13.18, 3.4.13.3 | anpep.L or lap3.L | -
R04951 | H2O + R-S-Cysteinylglycine <=> S-alkyl-L-cysteine + glycine | intracellular | 3.4.11.1, 3.4.11.2, 3.4.11.23, 3.4.13.- | anpep.L or lap3.L | -
(5-Glutamyl)-peptide:amino-acid 5-glutamyltransferase | H2O + R-S-Glutathione <=> H(+) + R-S-Cysteinylglycine + L-glutamate | intracellular | 2.3.2.2 | XB5764007.L or ggt1.S or ggt1.L | -
glutathione gamma-glutamylaminopeptidase | H2O + glutathione <=> L-cysteinylglycine + L-glutamate | intracellular | 2.3.2.2, 3.4.11.4, 3.4.19.13 | XB5764007.L or ggt1.S or ggt1.L | -
glutathione:L-amino-acid 5-glutamyltransferase | H(+) + an L-amino acid + glutathione <=> 5-L-glutamyl amino acid + L-cysteinylglycine | intracellular | 2.3.2.2 | XB5764007.L or ggt1.S or ggt1.L | -
RX:glutathione R-transferase | hexyl group + R-S-Glutathione <=> glutathione + RX | intracellular | 2.5.1.18 | LOC100036918 or gsta1.L or gsto2.L or XB5796436.L or gstk1.L or gstm1.S or gstp1.L or mgst1.L or gsto1.L or gstt1.L or mgst3.S or mgst3.L or gsta4.S or gstk1.S | -
L-ornithine carboxy-lyase (putrescine-forming) | H(+) + L-ornithinium(1+) <=> putrescine + CO(2) | intracellular | 4.1.1.17 | azin2.S or odc1.L | -
S-adenosylmethioninamine:putrescine 3-aminopropyltransferase | H(+) + spermidine(3+) + 5'-S-methyl-5'-thioadenosine <=> putrescine + S-adenosylmethioninaminium | intracellular | 2.5.1.16 | srm.L | -
S-adenosylmethioninamine:spermidine 3-aminopropyltransferase | H(+) + 5'-S-methyl-5'-thioadenosine + spermine(4+) <=> spermidine(3+) + S-adenosylmethioninaminium | intracellular | 2.5.1.16, 2.5.1.22 | srm.L | -
S-adenosylmethioninamine:cadaverine 3-aminopropyltransferase | H(+) + 5'-S-methyl-5'-thioadenosine + aminopropylcadaverine <=> S-adenosylmethioninaminium + cadaverine | intracellular | 2.5.1.16 | srm.L | -